Organism: Solanum tuberosum
Source: MapMan bin assignment (Mercator4 v7, UniTato)

- plasma interface (12):
Soltu.DM.01G039100, Soltu.DM.07G019100, Soltu.DM.01G039120, Soltu.DM.01G021970, Soltu.DM.12G022320, Soltu.DM.09G022880, Soltu.DM.01G051060, Soltu.DM.02G018780, Soltu.DM.09G005740, Soltu.DM.08G011000, Soltu.DM.12G005170, Soltu.DM.07G024940

- mitochondrion interface (2):
Soltu.DM.07G017960, Soltu.DM.12G023140

3 (1):
Soltu.DM.08G025270

Site protein *(VAP27) (12):
Sotub04g008100, Soltu.DM.01G031560, Sotub03g021280, Soltu.DM.06G012500, Soltu.DM.08G000560, Soltu.DM.01G022630, Soltu.DM.08G023940, Soltu.DM.08G001030, Soltu.DM.08G024970, Soltu.DM.01G031630, Soltu.DM.01G037650, Soltu.DM.10G007600

MapMan bin: Cytoskeleton organisation > endoplasmic reticulum (ER) - cell/organelle membrane contact
Identifier: 20.7
Parent bin: Cytoskeleton organisation
Child terms with annotated genes: Cytoskeleton organisation > endoplasmic reticulum (ER) - cell/organelle membrane contact > ER - plasma membrane interface (12); Cytoskeleton organisation > endoplasmic reticulum (ER) - cell/organelle membrane contact > ER - mitochondrion interface (2); 20 > 7 > 3 (1); Cytoskeleton organisation > endoplasmic reticulum (ER) - cell/organelle membrane contact > contact site protein *(VAP27) (12)
